Coenzyme A biosynthesis in Brachyspira intermedia PWS/A

Class: Cofactor biosynthesis. Proteins placed by automatic annotation (unreviewed entries).

Sub-pathway: CoA from (R)-pantothenate
Step 1 of 5: pantothenate kinase (EC 2.7.1.33). Genes: coaX (Bint_0440, G0EIZ7)
  (R)-pantothenate + ATP = (R)-4'-phosphopantothenate + ADP + H(+) [RHEA:16373]
Step 3 of 5: phosphopantothenoylcysteine decarboxylase (EC 4.1.1.36); phosphopantothenate--cysteine ligase (CTP) (EC 6.3.2.5). Genes: dfp (Bint_0417, G0EIX4)
  N-[(R)-4-phosphopantothenoyl]-L-cysteine + H(+) = (R)-4'-phosphopantetheine + CO2 [RHEA:16793]
  (R)-4'-phosphopantothenate + L-cysteine + CTP = N-[(R)-4-phosphopantothenoyl]-L-cysteine + CMP + diphosphate + H(+) [RHEA:19397]
Step 4 of 5: pantetheine-phosphate adenylyltransferase (EC 2.7.7.3). Genes: coaD (Bint_0644, G0EK04)
  (R)-4'-phosphopantetheine + ATP + H(+) = 3'-dephospho-CoA + diphosphate [RHEA:19801]
Step 5 of 5: dephospho-CoA kinase (EC 2.7.1.24). Genes: coaE (Bint_1993, G0EKM3)
  3'-dephospho-CoA + ATP = ADP + CoA + H(+) [RHEA:18245]
